A KEGG organism pathway
Organism: Salmonella enterica subsp. enterica serovar Enteritidis EC20090193 (Prokaryotes > Bacteria > Enterobacteria > Salmonella)
Projected from a reference pathway through KEGG orthologs, so not all of it need apply to this organism.

Reactions:
  D-Glucose 1-phosphate => dTDP-glucose. dTTP + D-Glucose 1-phosphate <=> Diphosphate + dTDP-glucose (R02328, EC 2.7.7.24). Catalysed by glucose-1-phosphate thymidylyltransferase: AU37_10580.
  dTDP-glucose => dTDP-4-oxo-6-deoxy-D-glucose. dTDP-glucose <=> dTDP-4-oxo-6-deoxy-D-glucose + H2O (R06513, EC 4.2.1.46). Catalysed by dTDP-glucose 4,6-dehydratase: AU37_10590, AU37_19230.

Compounds on the reference map, across all species:
D-Glucose 1-phosphate; dTDP-glucose; dTDP-4-amino-4,6-dideoxy-D-glucose; Acarbose; dTDP-4-oxo-6-deoxy-D-glucose; Validamycin A; 2-epi-5-epi-Valiolone; 2-epi-5-epi-Valiolone 7-phosphate; 5-epi-Valiolone 7-phosphate; 5-epi-Valiolone; 2-Keto-5-epi-valiolone; Valienone; Valienone 7-phosphate; Salbostatin; Cetoniacytone A; Validoxylamine A; alpha-D-Sedoheptulopyranose 7-phosphate; Acarbose 7IV-phosphate; 5-epi-Valiolol 7-phosphate; 1-epi-Valienol 7-phosphate; 1,7-Diphospho-1-epi-valienol; NDP-1-epi-valienol 7-phosphate; dTDP-acarviose-7-phosphate; 1-epi-Valienol 1-phosphate; NDP-1-epi-valienol; Salbostatin 6'-phosphate; Validamine 7-phosphate; Validone 7-phosphate; Validoxylamine A 7'-phosphate; 2-Amino-5-epi-valiolone; 2-Aminovalienone; Cetoniacytone B; Validamycin B; Valienol 1-phosphate; GDP-valienol; Valienol 7-phosphate

This pathway is Acarbose and validamycin biosynthesis - Salmonella enterica subsp. enterica serovar Enteritidis EC20090193.
KEGG pathway seno00525
Class: Metabolism > Biosynthesis of other secondary metabolites

Related pathways:
  Pentose phosphate pathway; Amino sugar and nucleotide sugar metabolism
